# Phytohormones > jasmonic acid > conjugation and degradation

Organism: Arabidopsis thaliana
Source: MapMan bin assignment (Mercator4 X4, Ensembl Plants 39)

Phytohormones > jasmonic acid > conjugation and degradation > SAM-dependent carboxyl methyltransferase (1):
JMT

Phytohormones > jasmonic acid > conjugation and degradation > jasmonoyl-amino acid synthetase (JAR1) (1):
- JAR1 (Auxin-responsive GH3 family protein)

Phytohormones > jasmonic acid > conjugation and degradation > jasmonoyl-amino acid carboxylase (1):
CYP94C1

Phytohormones > jasmonic acid > conjugation and degradation > jasmonoyl-amino acid hydroxylase (3):
CYP94B3 CYP94B1 CYP94B2

Identifier: 11.7.3
Parent bin: Phytohormones > jasmonic acid
Child terms with annotated genes: Phytohormones > jasmonic acid > conjugation and degradation > SAM-dependent carboxyl methyltransferase (1); Phytohormones > jasmonic acid > conjugation and degradation > jasmonoyl-amino acid synthetase (JAR1) (1); Phytohormones > jasmonic acid > conjugation and degradation > jasmonoyl-amino acid carboxylase (1); Phytohormones > jasmonic acid > conjugation and degradation > jasmonoyl-amino acid hydroxylase (3)
